A KEGG organism pathway
Organism: Aciduricibacillus chroicocephali (Prokaryotes > Bacteria > Bacilli > Aciduricibacillus)
The steps and any description are KEGG's general ones. This genome's genes are matched to them by orthology.
Only part of this genome's gene assignments is listed here.

Reaction sequence 1:
(1) IMP => Xanthosine 5'-phosphate. IMP + NAD+ + H2O <=> Xanthosine 5'-phosphate + NADH + H+ (R01130, EC 1.1.1.205). Catalysed by IMP dehydrogenase: guaB (QR721_00045).
(2) Xanthosine 5'-phosphate => GMP. ATP + Xanthosine 5'-phosphate + Ammonia <=> AMP + Diphosphate + GMP (R01230, EC 6.3.5.2). Catalysed by GMP synthase (glutamine-hydrolysing): guaA (QR721_03330). Alternatively: ATP + Xanthosine 5'-phosphate + L-Glutamine + H2O <=> AMP + Diphosphate + GMP + L-Glutamate (R01231, EC 6.3.5.2). Catalysed by GMP synthase (glutamine-hydrolysing): guaA.
(3) GMP <=> GDP. ATP + GMP <=> ADP + GDP (R00332, EC 2.7.4.8). Catalysed by guanylate kinase: gmk (QR721_05760).
(4) GDP <=> GTP. ATP + GDP <=> ADP + GTP (R00330, EC 2.7.4.6). Catalysed by nucleoside-diphosphate kinase: ndk (QR721_07175).

Reaction sequence 2:
(1) ADP => dADP. dADP + Thioredoxin disulfide + H2O <=> Thioredoxin + ADP (R02017, EC 1.17.4.1). Catalysed by ribonucleoside-diphosphate reductase alpha chain: QR721_11940; ribonucleoside-diphosphate reductase beta chain: QR721_11930.
(2) dADP <=> dATP. ATP + dADP <=> ADP + dATP (R01137, EC 2.7.4.6). Catalysed by nucleoside-diphosphate kinase: ndk.
(3) New starting compound: GDP => dGDP. dGDP + Thioredoxin disulfide + H2O <=> GDP + Thioredoxin (R02019, EC 1.17.4.1). Catalysed by ribonucleoside-diphosphate reductase alpha chain: QR721_11940; ribonucleoside-diphosphate reductase beta chain: QR721_11930.
(4) dGDP <=> dGTP. ATP + dGDP <=> ADP + dGTP (R01857, EC 2.7.4.6). Catalysed by nucleoside-diphosphate kinase: ndk.
(5) New starting compound: CDP => dCDP. dCDP + Thioredoxin disulfide + H2O <=> Thioredoxin + CDP (R02024, EC 1.17.4.1). Catalysed by ribonucleoside-diphosphate reductase alpha chain: QR721_11940; ribonucleoside-diphosphate reductase beta chain: QR721_11930.
(6) dCDP => dCTP. ATP + dCDP <=> ADP + dCTP (R02326, EC 2.7.4.6). Catalysed by nucleoside-diphosphate kinase: ndk.
(7) New starting compound: UDP => dUDP. dUDP + Thioredoxin disulfide + H2O <=> Thioredoxin + UDP (R02018, EC 1.17.4.1). Catalysed by ribonucleoside-diphosphate reductase alpha chain: QR721_11940; ribonucleoside-diphosphate reductase beta chain: QR721_11930.
(8) dUDP => dUTP. ATP + dUDP <=> ADP + dUTP (R02331, EC 2.7.4.6). Catalysed by nucleoside-diphosphate kinase: ndk.

Reaction sequence 3 (genes listed for only part of it):
(1) 5-Phospho-alpha-D-ribose 1-diphosphate + L-Glutamine => 5-Phosphoribosylamine. 5-Phosphoribosylamine + Diphosphate + L-Glutamate <=> L-Glutamine + 5-Phospho-alpha-D-ribose 1-diphosphate + H2O (R01072, EC 2.4.2.14). Catalysed by amidophosphoribosyltransferase: purF (QR721_03435).
(2) 5-Phosphoribosylamine => 5'-Phosphoribosylglycinamide. ATP + 5-Phosphoribosylamine + Glycine <=> ADP + Orthophosphate + 5'-Phosphoribosylglycinamide (R04144, EC 6.3.4.13). Catalysed by phosphoribosylamine---glycine ligase: purD (QR721_03455).
(3) 5'-Phosphoribosylglycinamide => 5'-Phosphoribosyl-N-formylglycinamide. 10-Formyltetrahydrofolate + 5'-Phosphoribosylglycinamide <=> Tetrahydrofolate + 5'-Phosphoribosyl-N-formylglycinamide (R04325, EC 2.1.2.2). Catalysed by phosphoribosylglycinamide formyltransferase 1: purN (QR721_03445).
(4) 5'-Phosphoribosyl-N-formylglycinamide => 2-(Formamido)-N1-(5'-phosphoribosyl)acetamidine. ATP + 5'-Phosphoribosyl-N-formylglycinamide + L-Glutamine + H2O <=> ADP + Orthophosphate + 2-(Formamido)-N1-(5'-phosphoribosyl)acetamidine + L-Glutamate (R04463, EC 6.3.5.3). Catalysed by phosphoribosylformylglycinamidine synthase subunit PurL: purL (QR721_03430).
(5) 2-(Formamido)-N1-(5'-phosphoribosyl)acetamidine => Aminoimidazole ribotide. ATP + 2-(Formamido)-N1-(5'-phosphoribosyl)acetamidine <=> ADP + Orthophosphate + Aminoimidazole ribotide (R04208, EC 6.3.3.1). Catalysed by phosphoribosylformylglycinamidine cyclo-ligase: purM (QR721_03440).
(6) Aminoimidazole ribotide => 5-Carboxyamino-1-(5-phospho-D-ribosyl)imidazole. ATP + Aminoimidazole ribotide + HCO3- <=> ADP + Orthophosphate + 5-Carboxyamino-1-(5-phospho-D-ribosyl)imidazole (R07404, EC 6.3.4.18). Catalysed by 5-(carboxyamino)imidazole ribonucleotide synthase: purK (QR721_03425).
(7) 5-Carboxyamino-1-(5-phospho-D-ribosyl)imidazole <=> 1-(5-Phospho-D-ribosyl)-5-amino-4-imidazolecarboxylate (R07405, EC 5.4.99.18). Catalysed by 5-(carboxyamino)imidazole ribonucleotide mutase: purE (QR721_03420).
(8) 1-(5-Phospho-D-ribosyl)-5-amino-4-imidazolecarboxylate <=> 1-(5'-Phosphoribosyl)-5-amino-4-(N-succinocarboxamide)-imidazole. ATP + 1-(5-Phospho-D-ribosyl)-5-amino-4-imidazolecarboxylate + L-Aspartate <=> ADP + Orthophosphate + 1-(5'-Phosphoribosyl)-5-amino-4-(N-succinocarboxamide)-imidazole (R04591, EC 6.3.2.6). Catalysed by phosphoribosylaminoimidazole-succinocarboxamide synthase: QR721_12010.
(9) 1-(5'-Phosphoribosyl)-5-amino-4-(N-succinocarboxamide)-imidazole <=> 1-(5'-Phosphoribosyl)-5-amino-4-imidazolecarboxamide. Reaction R04559.
(10) 1-(5'-Phosphoribosyl)-5-amino-4-imidazolecarboxamide => 1-(5'-Phosphoribosyl)-5-formamido-4-imidazolecarboxamide. 10-Formyltetrahydrofolate + 1-(5'-Phosphoribosyl)-5-amino-4-imidazolecarboxamide <=> Tetrahydrofolate + 1-(5'-Phosphoribosyl)-5-formamido-4-imidazolecarboxamide (R04560, EC 2.1.2.3). Catalysed by phosphoribosylaminoimidazolecarboxamide formyltransferase / IMP cyclohydrolase: purH (QR721_03450).
(11) 1-(5'-Phosphoribosyl)-5-formamido-4-imidazolecarboxamide <=> IMP. IMP + H2O <=> 1-(5'-Phosphoribosyl)-5-formamido-4-imidazolecarboxamide (R01127, EC 3.5.4.10). Catalysed by phosphoribosylaminoimidazolecarboxamide formyltransferase / IMP cyclohydrolase: purH.

Reaction sequence 4 (genes listed for only part of it):
(1) Xanthine => Urate. Reaction R02103 or R02107.
(2) Urate => 5-Hydroxyisourate. Urate + Oxygen + H2O <=> 5-Hydroxyisourate + Hydrogen peroxide (R02106, EC 1.7.3.3). Catalysed by urate oxidase / 2-oxo-4-hydroxy-4-carboxy-5-ureidoimidazoline decarboxylase: pucL (QR721_01200), pucL (QR721_01780), pucL (QR721_01785), pucL (QR721_01790), pucL (QR721_01795), pucL (QR721_01800).
(3) 5-Hydroxyisourate => 5-Hydroxy-2-oxo-4-ureido-2,5-dihydro-1H-imidazole-5-carboxylate. 5-Hydroxyisourate + H2O <=> 5-Hydroxy-2-oxo-4-ureido-2,5-dihydro-1H-imidazole-5-carboxylate (R06601, EC 3.5.2.17). Catalysed by 5-hydroxyisourate hydrolase: uraH (QR721_01810), uraH (QR721_03565).
(4) 5-Hydroxy-2-oxo-4-ureido-2,5-dihydro-1H-imidazole-5-carboxylate => (S)-Allantoin. 5-Hydroxy-2-oxo-4-ureido-2,5-dihydro-1H-imidazole-5-carboxylate <=> (S)-Allantoin + CO2 (R06604, EC 4.1.1.97). Catalysed by 2-oxo-4-hydroxy-4-carboxy-5-ureidoimidazoline decarboxylase: uraD (QR721_01775), uraD (QR721_06445); urate oxidase / 2-oxo-4-hydroxy-4-carboxy-5-ureidoimidazoline decarboxylase: pucL.
(5) (S)-Allantoin <=> Allantoate. (S)-Allantoin + H2O <=> Allantoate (R02425, EC 3.5.2.5). Catalysed by allantoinase: allB (QR721_01510), QR721_03090, allB (QR721_10175).
(6) Allantoate <=> Urea. Reaction R02422.

Reaction sequence 5 (genes listed for only part of it):
(1) IMP => N6-(1,2-Dicarboxyethyl)-AMP. Reaction R01135.
(2) N6-(1,2-Dicarboxyethyl)-AMP => AMP. Reaction R01083.
(3) AMP <=> ADP. ATP + AMP <=> 2 ADP (R00127, EC 2.7.4.3). Catalysed by adenylate kinase: QR721_00810; adenylate kinase: QR721_12205.
(4) ADP <=> ATP. ATP + NDP <=> ADP + Nucleoside triphosphate (R00331, EC 2.7.4.6). Catalysed by nucleoside-diphosphate kinase: ndk.

Reaction sequence 6 (genes listed for only part of it):
(1) GMP => Guanosine. Reaction R01227.
(2) Guanosine <=> Guanine. Guanosine + Orthophosphate <=> Guanine + alpha-D-Ribose 1-phosphate (R02147, EC 2.4.2.1). Catalysed by purine-nucleoside phosphorylase: QR721_07430; purine-nucleoside phosphorylase: deoD (QR721_09515); purine-nucleoside/S-methyl-5'-thioadenosine phosphorylase / adenosine deaminase: pgeF (QR721_05660).
(3) Guanine => Xanthine. Guanine + H2O <=> Xanthine + Ammonia (R01676, EC 3.5.4.3). Catalysed by guanine deaminase: QR721_00890.
(4) Xanthine => Urate. Reaction R02103 or R02107.

Further reactions:
  Adenosine => Inosine. Adenosine + H2O <=> Inosine + Ammonia (R01560, EC 3.5.4.4). Catalysed by purine-nucleoside/S-methyl-5'-thioadenosine phosphorylase / adenosine deaminase: pgeF.
  Inosine <=> Hypoxanthine. Inosine + Orthophosphate <=> Hypoxanthine + alpha-D-Ribose 1-phosphate (R01863, EC 2.4.2.1). Catalysed by purine-nucleoside phosphorylase: QR721_07430; purine-nucleoside phosphorylase: deoD; purine-nucleoside/S-methyl-5'-thioadenosine phosphorylase / adenosine deaminase: pgeF.
  D-Ribose 5-phosphate => 5-Phospho-alpha-D-ribose 1-diphosphate. ATP + D-Ribose 5-phosphate <=> AMP + 5-Phospho-alpha-D-ribose 1-diphosphate (R01049, EC 2.7.6.1). Catalysed by ribose-phosphate pyrophosphokinase: QR721_00280.
  1-(5'-Phosphoribosyl)-5-amino-4-imidazolecarboxamide <=> 5-Amino-4-imidazolecarboxyamide. 1-(5'-Phosphoribosyl)-5-amino-4-imidazolecarboxamide + Diphosphate <=> 5-Amino-4-imidazolecarboxyamide + 5-Phospho-alpha-D-ribose 1-diphosphate (R04378, EC 2.4.2.7). Catalysed by adenine phosphoribosyltransferase: QR721_08365.
  Hypoxanthine => IMP. IMP + Diphosphate <=> Hypoxanthine + 5-Phospho-alpha-D-ribose 1-diphosphate (R01132, EC 2.4.2.8). Catalysed by hypoxanthine phosphoribosyltransferase: hpt (QR721_00380).
  Adenine <=> Deoxyadenosine. Deoxyadenosine + Orthophosphate <=> Adenine + 2-Deoxy-D-ribose 1-phosphate (R02557, EC 2.4.2.1). Catalysed by purine-nucleoside phosphorylase: QR721_07430; purine-nucleoside phosphorylase: deoD.
  dAMP <=> dADP. ATP + dAMP <=> ADP + dADP (R01547, EC 2.7.4.3). Catalysed by adenylate kinase: QR721_00810; adenylate kinase: QR721_12205.
  Deoxyinosine <=> Hypoxanthine. Deoxyinosine + Orthophosphate <=> Hypoxanthine + 2-Deoxy-D-ribose 1-phosphate (R02748, EC 2.4.2.1). Catalysed by purine-nucleoside phosphorylase: QR721_07430; purine-nucleoside phosphorylase: deoD.
  AMP <=> Adenine. AMP + Diphosphate <=> Adenine + 5-Phospho-alpha-D-ribose 1-diphosphate (R00190, EC 2.4.2.7). Catalysed by adenine phosphoribosyltransferase: QR721_08365.
  Adenosine <=> Adenine. Adenosine + Orthophosphate <=> Adenine + alpha-D-Ribose 1-phosphate (R01561, EC 2.4.2.1). Catalysed by purine-nucleoside phosphorylase: QR721_07430; purine-nucleoside phosphorylase: deoD; purine-nucleoside/S-methyl-5'-thioadenosine phosphorylase / adenosine deaminase: pgeF.
  Xanthine => Xanthosine 5'-phosphate. Xanthosine 5'-phosphate + Diphosphate <=> Xanthine + 5-Phospho-alpha-D-ribose 1-diphosphate (R02142, EC 2.4.2.8). Catalysed by hypoxanthine phosphoribosyltransferase: hpt.
  Xanthosine <=> Xanthine. Xanthosine + Orthophosphate <=> Xanthine + alpha-D-Ribose 1-phosphate (R02297, EC 2.4.2.1). Catalysed by purine-nucleoside phosphorylase: QR721_07430; purine-nucleoside phosphorylase: deoD.
  Allantoate => (S)-Ureidoglycine. Allantoate + H2O <=> (S)-Ureidoglycine + Ammonia + CO2 (R02423, EC 3.5.3.9). Catalysed by allantoate deiminase: allC (QR721_01830).
  (S)-Ureidoglycine => (S)-Ureidoglycolate. (S)-Ureidoglycine + H2O <=> (S)-Ureidoglycolate + Ammonia (R05554, EC 3.5.3.26). Catalysed by (S)-ureidoglycine aminohydrolase: allE (QR721_10185).
  (S)-Ureidoglycolate => Oxalureate. (S)-Ureidoglycolate + NAD+ <=> Oxalureate + NADH + H+ (R02935, EC 1.1.1.350). Catalysed by ureidoglycolate dehydrogenase (NAD+): allD (QR721_10180).
  Oxalureate => Oxamate + Carbamoyl phosphate. Carbamoyl phosphate + Oxamate <=> Orthophosphate + Oxalureate (R02937, EC 2.1.3.5). Catalysed by oxamate carbamoyltransferase subunit AllF: fdrA (QR721_10200).
  Carbamoyl phosphate => HCO3- + Ammonia. ATP + Ammonia + HCO3- <=> ADP + Carbamoyl phosphate + H2O (R00150, EC 2.7.2.2). Catalysed by carbamate kinase: arcC (QR721_10190).
  (S)-Ureidoglycolate => Oxalureate. (S)-Ureidoglycolate + NADP+ <=> Oxalureate + NADPH + H+ (R02936, EC 1.1.1.154). Catalysed by ureidoglycolate dehydrogenase (NAD+): allD.
  (S)-Ureidoglycine => Glycine + Oxalureate. (S)-Ureidoglycine + Glyoxylate <=> Glycine + Oxalureate (R10908, EC 2.6.1.112). Catalysed by (S)-ureidoglycine---glyoxylate transaminase: QR721_01835.
  P1,P4-Bis(5'-adenosyl)tetraphosphate => ADP. P1,P4-Bis(5'-adenosyl)tetraphosphate + H2O <=> 2 ADP (R00125, EC 3.6.1.41). Catalysed by bis(5'-nucleosyl)-tetraphosphatase (symmetrical): yqeK (QR721_08170).
  Guanine => GMP. GMP + Diphosphate <=> Guanine + 5-Phospho-alpha-D-ribose 1-diphosphate (R01229, EC 2.4.2.8). Catalysed by hypoxanthine phosphoribosyltransferase: hpt.
  dGTP => dGMP. dGTP + H2O <=> dGMP + Diphosphate (R01855, EC 3.6.1.-). Catalysed by XTP/dITP diphosphohydrolase: QR721_08695.
  dGMP <=> dGDP. ATP + dGMP <=> ADP + dGDP (R02090, EC 2.7.4.8). Catalysed by guanylate kinase: gmk.
  dZMP => dZDP. dZMP + ATP <=> dZDP + ADP (R12852, EC 2.7.4.8). Catalysed by guanylate kinase: gmk.
  dZDP => dZTP. dZDP + ATP <=> dZTP + ADP (R12853, EC 2.7.4.6). Catalysed by nucleoside-diphosphate kinase: ndk.
  Deoxyguanosine <=> Guanine. Deoxyguanosine + Orthophosphate <=> Guanine + 2-Deoxy-D-ribose 1-phosphate (R01969, EC 2.4.2.1). Catalysed by purine-nucleoside phosphorylase: QR721_07430; purine-nucleoside phosphorylase: deoD.
  GTP => Guanosine 3'-diphosphate 5'-triphosphate. ATP + GTP <=> AMP + Guanosine 3'-diphosphate 5'-triphosphate (R00429, EC 2.7.6.5). Catalysed by GTP diphosphokinase / guanosine-3',5'-bis(diphosphate) 3'-diphosphatase: QR721_08360; GTP pyrophosphokinase: QR721_04935, QR721_12685.
  Guanosine 3'-diphosphate 5'-triphosphate <=> Guanosine 3',5'-bis(diphosphate). Guanosine 3'-diphosphate 5'-triphosphate + H2O <=> Guanosine 3',5'-bis(diphosphate) + Orthophosphate (R03409, EC 3.6.1.11, 3.6.1.40). Catalysed by exopolyphosphatase / guanosine-5'-triphosphate,3'-diphosphate pyrophosphatase: QR721_09290.
  Guanosine 3',5'-bis(diphosphate) <=> GDP. Guanosine 3',5'-bis(diphosphate) + H2O <=> GDP + Diphosphate (R00336, EC 3.1.7.2). Catalysed by GTP diphosphokinase / guanosine-3',5'-bis(diphosphate) 3'-diphosphatase: QR721_08360.
  ITP => IDP. ITP + H2O <=> IDP + Orthophosphate (R00719, EC 3.6.1.73). Catalysed by inosine/xanthosine triphosphatase: QR721_09235.
  IDP <=> ITP. ATP + IDP <=> ADP + ITP (R00722, EC 2.7.4.6). Catalysed by nucleoside-diphosphate kinase: ndk.
  ITP => IMP. ITP + H2O <=> IMP + Diphosphate (R00720, EC 3.6.1.66). Catalysed by XTP/dITP diphosphohydrolase: QR721_08695.
  ADP-ribose => D-Ribose 5-phosphate. ADP-ribose + H2O <=> AMP + D-Ribose 5-phosphate (R01054, EC 3.6.1.13, 3.6.1.-). Catalysed by ADP-ribose diphosphatase: QR721_07465.
  alpha-D-Ribose 1-phosphate <=> D-Ribose 5-phosphate (R01057, EC 5.4.2.7). Catalysed by phosphopentomutase: deoB (QR721_07435).
  XTP => Xanthosine 5'-phosphate. XTP + H2O <=> Xanthosine 5'-phosphate + Diphosphate (R02720, EC 3.6.1.66). Catalysed by XTP/dITP diphosphohydrolase: QR721_08695.
  dIDP <=> dITP. ATP + dIDP <=> ADP + dITP (R03530, EC 2.7.4.6). Catalysed by nucleoside-diphosphate kinase: ndk.
  dITP => 2'-Deoxyinosine 5'-phosphate. dITP + H2O <=> 2'-Deoxyinosine 5'-phosphate + Diphosphate (R03531, EC 3.6.1.66). Catalysed by XTP/dITP diphosphohydrolase: QR721_08695.
  2',3'-Cyclic AMP => 3'-AMP. 2',3'-Cyclic AMP + H2O <=> 3'-AMP (R03537, EC 3.1.4.16). Catalysed by 2',3'-cyclic-nucleotide 2'-phosphodiesterase: QR721_06370.
  2',3'-Cyclic GMP => Guanosine 3'-phosphate. 2',3'-Cyclic GMP + H2O <=> Guanosine 3'-phosphate (R05135, EC 3.1.4.16). Catalysed by 2',3'-cyclic-nucleotide 2'-phosphodiesterase: QR721_06370.
  Sulfate => Adenylyl sulfate. ATP + Sulfate <=> Diphosphate + Adenylyl sulfate (R00529, EC 2.7.7.4). Catalysed by sulfate adenylyltransferase: sat (QR721_02075).
  Adenylyl sulfate => 3'-Phosphoadenylyl sulfate. ATP + Adenylyl sulfate <=> ADP + 3'-Phosphoadenylyl sulfate (R00509, EC 2.7.1.25). Catalysed by adenylylsulfate kinase: cysC (QR721_02055).

This pathway is Purine metabolism - Aciduricibacillus chroicocephali.
KEGG pathway achp00230
Class: Metabolism > Nucleotide metabolism

Modules complete in this genome:
  Guanine ribonucleotide biosynthesis, IMP => GDP,GTP (M00050)
  Deoxyribonucleotide biosynthesis, ADP/GDP/CDP/UDP => dATP/dGTP/dCTP/dUTP (M00053)
  PRPP biosynthesis, ribose-5P => PRPP (M00005)
